MapMan bin: Amino acid metabolism > degradation > cysteine > cysteine desulfhydrase
Species: Oryza alta
Database: MapMan bin assignment (PLAZA 5.0)
Identifier: 4.2.6.3
Parent bin: Amino acid metabolism > degradation > cysteine

Genes assigned to this bin (4):
GWHGAZTO002123 GWHGAZTO054574 GWHGAZTO054573 GWHGAZTO002121
